A KEGG organism pathway
Organism: Haemophilus parahaemolyticus (Prokaryotes > Bacteria > other Gammaproteobacteria > Haemophilus)
Projected from a reference pathway through KEGG orthologs, so not all of it need apply to this organism.

## Genes
- rpoB (E5Q53_05980): DNA-directed RNA polymerase subunit beta [K03043; EC 2.7.7.6]
- rpoC (E5Q53_05985): DNA-directed RNA polymerase subunit beta' [K03046; EC 2.7.7.6]
- rpoA (E5Q53_05065): DNA-directed RNA polymerase subunit alpha [K03040; EC 2.7.7.6]
- rpoZ (E5Q53_06505): DNA-directed RNA polymerase subunit omega [K03060; EC 2.7.7.6]

The pathway described above: RNA polymerase - Haemophilus parahaemolyticus
KEGG pathway hpaa03020
Class: Genetic Information Processing > Transcription
